Organism: Rhodanobacter thiooxydans. Proteins placed by automatic annotation (unreviewed entries).

Sub-pathway: L-cysteine from L-serine
Step 1 of 2. Genes: RHOFW104T7_06695 (A0A154QKS4)
  succinyl-CoA + L-serine = O-succinyl-L-serine + CoA [RHEA:52820]
Step 2 of 2: cysteine synthase (EC 2.5.1.47). Genes: RHOFW104T7_13355 (A0A154QHC8)
  O-acetyl-L-serine + hydrogen sulfide = L-cysteine + acetate [RHEA:14829]

Pathway: L-cysteine biosynthesis (amino-acid biosynthesis) in Rhodanobacter thiooxydans.
